Regulon: Vang03g12580 targets
Species: Vigna angularis
Database: PlantRegMap
Method: promoter scan with the factor's binding motif, no further support

Genes with the motif in their promoter (262):
Vang04g14370, Vang0236s00230, Vang0010ss03230, Vang06g11410, Vang0502s00040, Vang07g04380, Vang02g05490, Vang0326s00050, Vang08g02750, Vang0017s00220, Vang0070s00150, Vang1897s00010, Vang0698s00020, Vang11g03210, Vang04g08730, Vang0076s00440, Vang11g04180, Vang04g04580, Vang04g14990, Vang09g03200, Vang0626s00070, Vang10g04520, Vang01g06010, Vang0076s00110, Vang01g04790,
Vang0022ss02910, Vang0109s00500, Vang05g07580, Vang07g01570, Vang02g02840, Vang11g09530, Vang0669s00050, Vang05g08050, Vang0121s00250, Vang04g06630, Vang0335s00190, Vang0057s00590, Vang08g03850, Vang09g04000, Vang06g03360, Vang01g00300, Vang04g13680, Vang06g00270, Vang0002ss01360, Vang0013ss00680, Vang02g10810, Vang0345s00220, Vang0370s00150, Vang08g02400, Vang06g18150,
Vang01g17680, Vang11g06260, Vang06g10570, Vang01g14100, Vang0021ss01400, Vang04g10740, Vang06g25920, Vang01g13600, Vang06g20690, Vang05g01730, Vang05g09850, Vang0589s00020, Vang03g15320, Vang07g06040, Vang0021ss02360, Vang0172s00030, Vang06g22910, Vang05g01590, Vang0820s00010, Vang0039ss01770, Vang0707s00040, Vang04g08460, Vang09g08640, Vang08g03740, Vang0090s00200,
Vang0490s00200, Vang0497s00020, Vang01g12270, Vang0022ss00460, Vang07g03110, Vang0580s00040, Vang06g18100, Vang01g00670, Vang06g13410, Vang1100s00030, Vang01g00490, Vang01g07900, Vang0370s00070, Vang0002ss02220, Vang11g09600, Vang10g04390, Vang03g13980, Vang06g05560, Vang04g16020, Vang0022ss00790, Vang0038s00400, Vang09g04080, Vang03g00690, Vang0062ss00100, Vang03g09130,
Vang0082s00490, Vang0017s00600, Vang0203s00330, Vang01g09820, Vang02g12070, Vang0352s00150, Vang09g05700, Vang03g17990, Vang10g03400, Vang0022ss01710, Vang03g14380, Vang0027ss00950, Vang0005s01930, Vang0032ss00750, Vang0110s00470, Vang0276s00120, Vang0041s00450, Vang06g18810, Vang02g10470, Vang10g04750, Vang04g00560, Vang0004ss00820, Vang0013ss00150, Vang07g08130, Vang03g02670,
Vang0045ss01510, Vang02g04160, Vang06g04450, Vang0179s00290, Vang0033ss00700, Vang05g02470, Vang0351s00080, Vang02g03300, Vang0172s00540, Vang0039ss00450, Vang0017s00140, Vang0364s00110, Vang01g13040, Vang0155s00270, Vang01g17360, Vang0291s00070, Vang0022ss02570, Vang07g03130, Vang0345s00060, Vang10g02390, Vang0045ss01600, Vang01g06440, Vang11g14330, Vang06g19750, Vang02g11000,
Vang04g16510, Vang09g01780, Vang0027ss00340, Vang07g07960, Vang0038s00350, Vang0692s00040, Vang03g04710, Vang0156s00480, Vang05g01810, Vang0190s00340, Vang11g08220, Vang10g00470, Vang01g11450, Vang0799s00020, Vang03g06190, Vang11g07570, Vang05g05210, Vang0765s00020, Vang04g08740, Vang0159s00450, Vang02g13650, Vang0221s00320, Vang02g10990, Vang0578s00110, Vang0010ss01740,
Vang09g03280, Vang0038s00520, Vang11g13370, Vang0026ss00600, Vang02g01970, Vang03g03690, Vang06g20560, Vang08g01610, Vang0002ss00420, Vang04g00280, Vang07g03590, Vang08g03730, Vang04g07210, Vang02g03820, Vang01g16530, Vang11g15820, Vang0589s00070, Vang03g07680, Vang04g00650, Vang04g06510, Vang03g04180, Vang0148s00020, Vang0039ss01260, Vang01g00280, Vang11g04680,
Vang11g15890, Vang09g04750, Vang02g07150, Vang0300s00060, Vang05g06420, Vang08g04410, Vang07g07910, Vang0033ss01390, Vang0543s00100, Vang06g05190, Vang0923s00040, Vang01g13870, Vang01g08100, Vang0554s00020, Vang07g08530, Vang02g10760, Vang11g00120, Vang0374s00130, Vang0016ss00190, Vang03g10600, Vang05g04690, Vang06g15960, Vang0506s00070, Vang0221s00020, Vang04g07380,
Vang0190s00250, Vang0005s01950, Vang0010ss02540, Vang07g03860, Vang0472s00060, Vang11g14810, Vang06g20050, Vang08g00950, Vang0397s00140, Vang0005s01660, Vang0017s00490, Vang01g05370, Vang0022ss03760, Vang1360s00010, Vang0076s00210, Vang06g01840, Vang03g04240, Vang02g06570, Vang0322s00050, Vang05g07290, Vang0615s00140, Vang0076s00220, Vang0038s00160, Vang06g23640, Vang03g07970,
Vang0032ss02560, Vang01g10360, Vang01g16260, Vang01g05880, Vang0259s00010, Vang0069ss01740, Vang08g00660, Vang0033ss00730, Vang0041s00190, Vang08g06490, Vang11g09740, Vang0172s00650
